Cell Envelope Biosynthesis in Dethiosulfatarculus sandiegensis SPR
Subsystem of EMBL GEMs Dethiosulfatarculus sandiegensis SPR, a genome-scale metabolic model of Dethiosulfatarculus sandiegensis SPR. It holds 103 reactions and 41 genes.
The model file names no subsystems; reactions are grouped by the subsystem or pathway that their identifiers have in BiGG, VMH, KEGG or MetaCyc, so a group may be only a fragment of its pathway.

1. 3-oxoacyl-[acyl-carrier-protein] reductase (n-C4:0) (3OAR40), EC 1.1.1.100
   Acetoacetyl-ACP + H+ + NADPH <-> (3R)-3-Hydroxyacyl-[acyl-carrier protein] + NADP+  (cytosol)
   Genes: WP_082464557.1

2. 3-hydroxyacyl-[acyl-carrier-protein] dehydratase (n-C4:0) (3HAD40), EC 4.2.1.58
   (3R)-3-Hydroxyacyl-[acyl-carrier protein] -> But-2-enoyl-[acyl-carrier protein] + H2O  (cytosol)
   Genes: WP_044349997.1

3. Enoyl-[acyl-carrier-protein] reductase (NADH) (n-C4:0) (EAR40x), EC 2.3.1.-
   But-2-enoyl-[acyl-carrier protein] + H+ + NADH -> Butyryl-ACP (n-C4:0ACP) + NAD+  (cytosol)

4. 3-oxoacyl-[acyl-carrier-protein] synthase (n-C6:0) (3OAS60), EC 2.3.1.86
   Butyryl-ACP (n-C4:0ACP) + H+ + Malonyl-[acyl-carrier protein] -> 3-Oxohexanoyl-[acyl-carrier protein] + Acyl carrier protein + CO2  (cytosol)
   Genes: WP_044351955.1 or WP_044352094.1

5. 3-oxoacyl-[acyl-carrier-protein] reductase (n-C6:0) (3OAR60), EC 2.3.1.86
   3-Oxohexanoyl-[acyl-carrier protein] + H+ + NADPH <-> (R)-3-Hydroxyhexanoyl-[acyl-carrier protein] + NADP+  (cytosol)
   Genes: WP_082464557.1

6. 3-hydroxyacyl-[acyl-carrier-protein] dehydratase (n-C6:0) (3HAD60), EC 4.2.1.59
   (R)-3-Hydroxyhexanoyl-[acyl-carrier protein] -> H2O + Trans-Hex-2-enoyl-[acyl-carrier protein]  (cytosol)
   Genes: WP_044349997.1

7. Enoyl-[acyl-carrier-protein] reductase (NADH) (n-C6:0) (EAR60x), EC 2.3.1.-
   H+ + NADH + Trans-Hex-2-enoyl-[acyl-carrier protein] -> Hexanoyl-ACP (n-C6:0ACP) + NAD+  (cytosol)

8. 3-oxoacyl-[acyl-carrier-protein] synthase (n-C8:0) (3OAS80), EC 2.3.1.86
   H+ + Hexanoyl-ACP (n-C6:0ACP) + Malonyl-[acyl-carrier protein] -> 3-Oxooctanoyl-[acyl-carrier protein] + Acyl carrier protein + CO2  (cytosol)
   Genes: WP_044351955.1 or WP_044352094.1

9. 3-oxoacyl-[acyl-carrier-protein] reductase (n-C8:0) (3OAR80), EC 2.3.1.86
   3-Oxooctanoyl-[acyl-carrier protein] + H+ + NADPH <-> (R)-3-Hydroxyoctanoyl-[acyl-carrier protein] + NADP+  (cytosol)
   Genes: WP_082464557.1

10. 3-hydroxyacyl-[acyl-carrier-protein] dehydratase (n-C8:0) (3HAD80), EC 4.2.1.59
   (R)-3-Hydroxyoctanoyl-[acyl-carrier protein] -> H2O + Trans-Oct-2-enoyl-[acyl-carrier protein]  (cytosol)
   Genes: WP_044349997.1

11. Enoyl-[acyl-carrier-protein] reductase (NADH) (n-C8:0) (EAR80x), EC 2.3.1.-
   H+ + NADH + Trans-Oct-2-enoyl-[acyl-carrier protein] -> NAD+ + Octanoyl-ACP (n-C8:0ACP)  (cytosol)

12. 3-oxoacyl-[acyl-carrier-protein] synthase (n-C10:0) (3OAS100), EC 2.3.1.86
   H+ + Malonyl-[acyl-carrier protein] + Octanoyl-ACP (n-C8:0ACP) -> 3-Oxodecanoyl-[acyl-carrier protein] + Acyl carrier protein + CO2  (cytosol)
   Genes: WP_044351955.1 or WP_044352094.1

13. 3-oxoacyl-[acyl-carrier-protein] reductase (n-C10:0) (3OAR100), EC 2.3.1.86
   3-Oxodecanoyl-[acyl-carrier protein] + H+ + NADPH <-> (R)-3-Hydroxydecanoyl-[acyl-carrier protein] + NADP+  (cytosol)
   Genes: WP_082464557.1

14. 3-hydroxyacyl-[acyl-carrier-protein] dehydratase (n-C10:0) (3HAD100), EC 4.2.1.59
   (R)-3-Hydroxydecanoyl-[acyl-carrier protein] -> H2O + Trans-Dec-2-enoyl-[acyl-carrier protein]  (cytosol)
   Genes: WP_044349997.1

15. Trans-2-decenoyl-ACP isomerase (T2DECAI)
   Trans-Dec-2-enoyl-[acyl-carrier protein] <-> Cis-dec-3-enoyl-[acyl-carrier protein] (n-C10:1)  (cytosol)
   Genes: WP_044349997.1

16. 3-oxoacyl-[acyl-carrier-protein] synthase (n-C12:1) (3OAS121), EC 2.3.1.41
   Cis-dec-3-enoyl-[acyl-carrier protein] (n-C10:1) + H+ + Malonyl-[acyl-carrier protein] -> 3-oxo-cis-dodec-5-enoyl-[acyl-carrier protein] + Acyl carrier protein + CO2  (cytosol)
   Genes: WP_044351955.1 or WP_044352094.1

17. 3-oxoacyl-[acyl-carrier-protein] reductase (n-C12:1) (3OAR121), EC 1.1.1.100
   3-oxo-cis-dodec-5-enoyl-[acyl-carrier protein] + H+ + NADPH -> (R)-3-hydroxy-cis-dodec-5-enoyl-[acyl-carrier protein] + NADP+  (cytosol)
   Genes: WP_082464557.1

18. 3-hydroxyacyl-[acyl-carrier-protein] dehydratase (n-C12:1) (3HAD121), EC 4.2.1.61
   (R)-3-hydroxy-cis-dodec-5-enoyl-[acyl-carrier protein] -> H2O + Trans-3-cis-5-dodecenoyl-[acyl-carrier protein]  (cytosol)
   Genes: WP_044349997.1

19. Enoyl-[acyl-carrier-protein] reductase (NADH) (n-C12:1) (EAR121x), EC 1.3.1.9
   H+ + NADH + Trans-3-cis-5-dodecenoyl-[acyl-carrier protein] -> Cis-dodec-5-enoyl-[acyl-carrier protein] (n-C12:1) + NAD+  (cytosol)

20. 3-oxoacyl-[acyl-carrier-protein] synthase (n-C14:1) (3OAS141), EC 2.3.1.41
   Cis-dodec-5-enoyl-[acyl-carrier protein] (n-C12:1) + H+ + Malonyl-[acyl-carrier protein] -> 3-oxo-cis-myristol-7-eoyl-[acyl-carrier protein] + Acyl carrier protein + CO2  (cytosol)
   Genes: WP_044351955.1 or WP_044352094.1

21. 3-oxoacyl-[acyl-carrier-protein] reductase (n-C14:1) (3OAR141), EC 1.1.1.100
   3-oxo-cis-myristol-7-eoyl-[acyl-carrier protein] + H+ + NADPH -> (R)-3-hydroxy-cis-myristol-7-eoyl-[acyl-carrier protein] + NADP+  (cytosol)
   Genes: WP_082464557.1

22. 3-hydroxyacyl-[acyl-carrier-protein] dehydratase (n-C14:1) (3HAD141), EC 4.2.1.61
   (R)-3-hydroxy-cis-myristol-7-eoyl-[acyl-carrier protein] -> H2O + Trans-3-cis-7-myristoleoyl-[acyl-carrier protein]  (cytosol)
   Genes: WP_044349997.1

23. Enoyl-[acyl-carrier-protein] reductase (NADH) (n-C14:1) (EAR141x), EC 1.3.1.9
   H+ + NADH + Trans-3-cis-7-myristoleoyl-[acyl-carrier protein] -> NAD+ + Cis-tetradec-7-enoyl-[acyl-carrier protein] (n-C14:1)  (cytosol)

24. 3-oxoacyl-[acyl-carrier-protein] synthase (n-C16:1) (3OAS161), EC 2.3.1.41
   H+ + Malonyl-[acyl-carrier protein] + Cis-tetradec-7-enoyl-[acyl-carrier protein] (n-C14:1) -> 3-oxo-cis-palm-9-eoyl-[acyl-carrier protein] + Acyl carrier protein + CO2  (cytosol)
   Genes: WP_044351955.1 or WP_044352094.1

25. 3-oxoacyl-[acyl-carrier-protein] reductase (n-C16:1) (3OAR161), EC 1.1.1.100
   3-oxo-cis-palm-9-eoyl-[acyl-carrier protein] + H+ + NADPH -> (R)-3-hydroxy-cis-palm-9-eoyl-[acyl-carrier protein] + NADP+  (cytosol)
   Genes: WP_082464557.1

26. 3-hydroxyacyl-[acyl-carrier-protein] dehydratase (n-C16:1) (3HAD161), EC 4.2.1.61
   (R)-3-hydroxy-cis-palm-9-eoyl-[acyl-carrier protein] -> H2O + Trans-3-cis-9-palmitoleoyl-[acyl-carrier protein]  (cytosol)
   Genes: WP_044349997.1

27. Enoyl-[acyl-carrier-protein] reductase (NADH) (n-C16:1) (EAR161x), EC 1.3.1.9
   H+ + NADH + Trans-3-cis-9-palmitoleoyl-[acyl-carrier protein] -> Cis-hexadec-9-enoyl-[acyl-carrier protein] (n-C16:1) + NAD+  (cytosol)

28. 3-oxoacyl-[acyl-carrier-protein] synthase (n-C18:1) (3OAS181), EC 2.3.1.179
   H+ + Cis-hexadec-9-enoyl-[acyl-carrier protein] (n-C16:1) + Malonyl-[acyl-carrier protein] -> 3-oxo-cis-vacc-11-enoyl-[acyl-carrier protein] + Acyl carrier protein + CO2  (cytosol)
   Genes: WP_044351955.1 or WP_044352094.1

29. 3-oxoacyl-[acyl-carrier-protein] reductase (n-C18:1) (3OAR181), EC 1.1.1.100
   3-oxo-cis-vacc-11-enoyl-[acyl-carrier protein] + H+ + NADPH -> (R)-3-hydroxy-cis-vacc-11-enoyl-[acyl-carrier protein] + NADP+  (cytosol)
   Genes: WP_082464557.1

30. 3-hydroxyacyl-[acyl-carrier-protein] dehydratase (n-C18:1) (3HAD181), EC 4.2.1.61
   (R)-3-hydroxy-cis-vacc-11-enoyl-[acyl-carrier protein] -> H2O + Trans-3-cis-11-vacceoyl-[acyl-carrier protein]  (cytosol)
   Genes: WP_044349997.1

31. Enoyl-[acyl-carrier-protein] reductase (NADH) (n-C18:1) (EAR181x), EC 1.3.1.9
   H+ + NADH + Trans-3-cis-11-vacceoyl-[acyl-carrier protein] -> NAD+ + Cis-octadec-11-enoyl-[acyl-carrier protein] (n-C18:1)  (cytosol)

32. Acyl-[acyl-carrier-protein] synthetase (n-C14:0) (AACPS1), EC 6.2.1.20
   Acyl carrier protein + ATP + Tetradecanoate (n-C14:0) -> AMP + Myristoyl-ACP (n-C14:0ACP) + Diphosphate  (cytosol)

33. 3-oxoacyl-[acyl-carrier-protein] synthase (n-C16:0) (3OAS160), EC 2.3.1.86
   H+ + Malonyl-[acyl-carrier protein] + Myristoyl-ACP (n-C14:0ACP) -> 3-Oxohexadecanoyl-[acyl-carrier protein] + Acyl carrier protein + CO2  (cytosol)
   Genes: WP_044351955.1 or WP_044352094.1

34. 3-oxoacyl-[acyl-carrier-protein] reductase (n-C16:0) (3OAR160), EC 2.3.1.86
   3-Oxohexadecanoyl-[acyl-carrier protein] + H+ + NADPH <-> R-3-hydroxypalmitoyl-[acyl-carrier protein] + NADP+  (cytosol)
   Genes: WP_082464557.1

35. 3-hydroxyacyl-[acyl-carrier-protein] dehydratase (n-C16:0) (3HAD160), EC 4.2.1.59
   R-3-hydroxypalmitoyl-[acyl-carrier protein] -> H2O + Trans-Hexadec-2-enoyl-[acyl-carrier protein]  (cytosol)
   Genes: WP_044349997.1

36. Enoyl-[acyl-carrier-protein] reductase (NADPH) (n-C16:0) (EAR160y), EC 1.3.1.10
   H+ + NADPH + Trans-Hexadec-2-enoyl-[acyl-carrier protein] -> NADP+ + Palmitoyl-ACP (n-C16:0ACP)  (cytosol)

37. 3-oxoacyl-[acyl-carrier-protein] synthase (n-C18:0) (3OAS180), EC 2.3.1.41
   H+ + Malonyl-[acyl-carrier protein] + Palmitoyl-ACP (n-C16:0ACP) -> 3-Oxooctadecanoyl-[acyl-carrier protein] + Acyl carrier protein + CO2  (cytosol)
   Genes: WP_044351955.1 or WP_044352094.1

38. 3-oxoacyl-[acyl-carrier-protein] reductase (n-C18:0) (3OAR180), EC 1.1.1.100
   3-Oxooctadecanoyl-[acyl-carrier protein] + H+ + NADPH <-> (R)-3-Hydroxyoctadecanoyl-[acyl-carrier protein] + NADP+  (cytosol)
   Genes: WP_082464557.1

39. 3-hydroxyacyl-[acyl-carrier-protein] dehydratase (n-C18:0) (3HAD180), EC 4.2.1.61
   (R)-3-Hydroxyoctadecanoyl-[acyl-carrier protein] -> H2O + Trans-octadec-2-enoyl-[acyl-carrier protein]  (cytosol)
   Genes: WP_044349997.1

40. Enoyl-[acyl-carrier-protein] reductase (NADH) (n-C18:0) (EAR180x), EC 1.3.1.9
   H+ + NADH + Trans-octadec-2-enoyl-[acyl-carrier protein] -> NAD+ + Octadecanoyl-ACP (n-C18:0ACP)  (cytosol)

41. Acyl-[acyl-carrier-protein] synthetase  (n-C14:1) (AACPS2), EC 6.2.1.20
   Acyl carrier protein + ATP + Tetradecenoate (n-C14:1) -> AMP + Diphosphate + Cis-tetradec-7-enoyl-[acyl-carrier protein] (n-C14:1)  (cytosol)

42. Acyl-[acyl-carrier-protein] synthetase  (n-C16:1) (AACPS4)
   Acyl carrier protein + ATP + Hexadecenoate (n-C16:1) -> AMP + Cis-hexadec-9-enoyl-[acyl-carrier protein] (n-C16:1) + Diphosphate  (cytosol)

43. Acyl-[acyl-carrier-protein] synthetase  (n-C12:0) (AACPS7), EC 6.2.1.
   Acyl carrier protein + ATP + Dodecanoate (n-C12:0) -> AMP + Dodecanoyl-ACP (n-C12:0ACP) + Diphosphate  (cytosol)

44. 3-oxoacyl-[acyl-carrier-protein] synthase (n-C14:0) (3OAS140), EC 2.3.1.86
   Dodecanoyl-ACP (n-C12:0ACP) + H+ + Malonyl-[acyl-carrier protein] -> 3-Oxotetradecanoyl-[acyl-carrier protein] + Acyl carrier protein + CO2  (cytosol)
   Genes: WP_044351955.1 or WP_044352094.1

45. 3-oxoacyl-[acyl-carrier-protein] reductase (n-C14:0) (3OAR140), EC 2.3.1.86
   3-Oxotetradecanoyl-[acyl-carrier protein] + H+ + NADPH <-> (R)-3-Hydroxytetradecanoyl-[acyl-carrier protein] + NADP+  (cytosol)
   Genes: WP_082464557.1

46. 3-hydroxyacyl-[acyl-carrier-protein] dehydratase (n-C14:0) (3HAD140), EC 4.2.1.59
   (R)-3-Hydroxytetradecanoyl-[acyl-carrier protein] -> H2O + Trans-Tetradec-2-enoyl-[acyl-carrier protein]  (cytosol)
   Genes: WP_044349997.1

47. Enoyl-[acyl-carrier-protein] reductase (NADH) (n-C14:0) (EAR140x), EC 2.3.1.-
   H+ + NADH + Trans-Tetradec-2-enoyl-[acyl-carrier protein] -> Myristoyl-ACP (n-C14:0ACP) + NAD+  (cytosol)

48. Acyl-[acyl-carrier-protein] synthetase  (n-C10:0) (AACPS8), EC 6.2.1.20
   Acyl carrier protein + ATP + Decanoate (n-C10:0) -> AMP + Decanoyl-ACP (n-C10:0ACP) + Diphosphate  (cytosol)

49. 3-oxoacyl-[acyl-carrier-protein] synthase (n-C12:0) (3OAS120), EC 2.3.1.86
   Decanoyl-ACP (n-C10:0ACP) + H+ + Malonyl-[acyl-carrier protein] -> 3-Oxododecanoyl-[acyl-carrier protein] + Acyl carrier protein + CO2  (cytosol)
   Genes: WP_044351955.1 or WP_044352094.1

50. 3-oxoacyl-[acyl-carrier-protein] reductase (n-C12:0) (3OAR120), EC 2.3.1.86
   3-Oxododecanoyl-[acyl-carrier protein] + H+ + NADPH <-> (R)-3-Hydroxydodecanoyl-[acyl-carrier protein] + NADP+  (cytosol)
   Genes: WP_082464557.1

51. 3-hydroxyacyl-[acyl-carrier-protein] dehydratase (n-C12:0) (3HAD120), EC 4.2.1.59
   (R)-3-Hydroxydodecanoyl-[acyl-carrier protein] -> H2O + Trans-Dodec-2-enoyl-[acyl-carrier protein]  (cytosol)
   Genes: WP_044349997.1

52. Enoyl-[acyl-carrier-protein] reductase (NADH) (n-C12:0) (EAR120x), EC 2.3.1.-
   H+ + NADH + Trans-Dodec-2-enoyl-[acyl-carrier protein] -> Dodecanoyl-ACP (n-C12:0ACP) + NAD+  (cytosol)

53. Acyl-[acyl-carrier-protein] synthetase  (n-C8:0) (AACPS9), EC 6.2.1.
   Acyl carrier protein + ATP + Octanoate (n-C8:0) -> AMP + Octanoyl-ACP (n-C8:0ACP) + Diphosphate  (cytosol)

54. D-alanine-D-alanine ligase (reversible) (ALAALAr), EC 6.3.2.4
   2 D-Alanine + ATP <-> ADP + D-Alanyl-D-alanine + H+ + Phosphate  (cytosol)
   Genes: WP_044347790.1 or WP_052515450.1

55. UDP-N-acetylmuramoyl-L-alanyl-D-glutamyl-meso-2,6-diaminopimeloyl-D-alanyl-D-alanine synthetase (UGMDDS), EC 6.3.2.10
   D-Alanyl-D-alanine + ATP + UDP-N-acetylmuramoyl-L-alanyl-D-gamma-glutamyl-meso-2,6-diaminopimelate -> ADP + H+ + Phosphate + UDP-N-acetylmuramoyl-L-alanyl-D-glutamyl-meso-2,6-diaminopimeloyl-D-alanyl-D-alanine  (cytosol)
   Genes: WP_082464135.1

56. Phospho-N-acetylmuramoyl-pentapeptide-transferase (meso-2,6-diaminopimelate) (PAPPT3), EC 2.7.8.13
   Undecaprenyl phosphate + UDP-N-acetylmuramoyl-L-alanyl-D-glutamyl-meso-2,6-diaminopimeloyl-D-alanyl-D-alanine -> Undecaprenyl-diphospho-N-acetylmuramoyl-L-alanyl-D-glutamyl-meso-2,6-diaminopimeloyl-D-alanyl-D-alanine + UMP  (cytosol)
   Genes: WP_044346987.1

57. UDP-N-acetylglucosamine-N-acetylmuramyl-(pentapeptide)pyrophosphoryl-undecaprenol N-acetylglucosamine transferase (UAGPT3), EC 2.4.1.227
   UDP-N-acetyl-D-glucosamine + Undecaprenyl-diphospho-N-acetylmuramoyl-L-alanyl-D-glutamyl-meso-2,6-diaminopimeloyl-D-alanyl-D-alanine -> H+ + Undecaprenyl-diphospho-N-acetylmuramoyl-(N-acetylglucosamine)-L-ala-D-glu-meso-2,6-diaminopimeloyl-D-ala-D-ala + UDP  (cytosol)
   Genes: WP_044346989.1

58. Fatty-acid-CoA ligase (decanoate transport via vectoral Co-A coupling) (FACOAL100t2pp)
   ATP [cytosol] + CoA [cytosol] + Decanoate (n-C10:0) [periplasm] + H+ [periplasm] -> AMP [cytosol] + Decanoyl-CoA (n-C10:0CoA) [cytosol] + H+ [cytosol] + Diphosphate [cytosol]
   Genes: WP_044346064.1 or WP_044346186.1 or WP_044348021.1 or WP_044350412.1

59. Fatty-acid-CoA thioesterase (decanoate) (FACOAE100), EC 3.1.2.2
   Decanoyl-CoA (n-C10:0CoA) + H2O -> CoA + Decanoate (n-C10:0) + H+  (cytosol)

60. Fatty-acid-CoA ligase (dodecanoate transport via vectoral Co-A coupling) (FACOAL120t2pp)
   ATP [cytosol] + CoA [cytosol] + Dodecanoate (n-C12:0) [periplasm] + H+ [periplasm] -> AMP [cytosol] + Dodecanoyl-CoA (n-C12:0CoA) [cytosol] + H+ [cytosol] + Diphosphate [cytosol]
   Genes: WP_044346064.1 or WP_044346186.1 or WP_044348021.1 or WP_044350412.1

61. Fatty-acid-CoA ligase (tetradecanoate transport via vectoral Co-A coupling) (FACOAL140t2pp)
   ATP [cytosol] + CoA [cytosol] + H+ [periplasm] + Tetradecanoate (n-C14:0) [periplasm] -> AMP [cytosol] + H+ [cytosol] + Diphosphate [cytosol] + Tetradecanoyl-CoA (n-C14:0CoA) [cytosol]
   Genes: WP_044346064.1 or WP_044346186.1 or WP_044348021.1 or WP_044350412.1

62. Fatty-acid-CoA thioesterase (tetradecanoate) (FACOAE140), EC 3.1.2.2
   H2O + Tetradecanoyl-CoA (n-C14:0CoA) -> CoA + H+ + Tetradecanoate (n-C14:0)  (cytosol)
   Genes: WP_052515001.1

63. Fatty-acid-CoA ligase (tetradecenoate transport via vectoral Co-A coupling) (FACOAL141t2pp)
   ATP [cytosol] + CoA [cytosol] + H+ [periplasm] + Tetradecenoate (n-C14:1) [periplasm] -> AMP [cytosol] + H+ [cytosol] + Diphosphate [cytosol] + Tetradecenoyl-CoA (n-C14:1CoA) [cytosol]
   Genes: WP_044346064.1 or WP_044346186.1 or WP_044348021.1 or WP_044350412.1

64. Fatty-acid-CoA thioesterase (tetradecenoate) (FACOAE141)
   H2O + Tetradecenoyl-CoA (n-C14:1CoA) -> CoA + H+ + Tetradecenoate (n-C14:1)  (cytosol)

65. Fatty-acid-CoA ligase (hexadecanoate transport via vectoral Co-A coupling) (FACOAL160t2pp)
   ATP [cytosol] + CoA [cytosol] + H+ [periplasm] + Hexadecanoate (n-C16:0) [periplasm] -> AMP [cytosol] + H+ [cytosol] + Palmitoyl-CoA (n-C16:0CoA) [cytosol] + Diphosphate [cytosol]
   Genes: WP_044346064.1 or WP_044346186.1 or WP_044348021.1 or WP_044350412.1

66. Fatty-acid-CoA thioesterase (hexadecanoate) (FACOAE160), EC 3.1.2.22
   H2O + Palmitoyl-CoA (n-C16:0CoA) -> CoA + H+ + Hexadecanoate (n-C16:0)  (cytosol)
   Genes: WP_052515001.1

67. Fatty-acid-CoA ligase (hexadecenoate transport via vectoral Co-A coupling) (FACOAL161t2pp)
   ATP [cytosol] + CoA [cytosol] + H+ [periplasm] + Hexadecenoate (n-C16:1) [periplasm] -> AMP [cytosol] + H+ [cytosol] + Hexadecenoyl-CoA (n-C16:1CoA) [cytosol] + Diphosphate [cytosol]
   Genes: WP_044346064.1 or WP_044346186.1 or WP_044348021.1 or WP_044350412.1

68. Fatty-acid-CoA thioesterase (hexadecenoate) (FACOAE161)
   H2O + Hexadecenoyl-CoA (n-C16:1CoA) -> CoA + H+ + Hexadecenoate (n-C16:1)  (cytosol)
   Genes: WP_052515001.1

69. Fatty-acid-CoA ligase (octadecanoate transport via vectoral Co-A coupling) (FACOAL180t2pp)
   ATP [cytosol] + CoA [cytosol] + H+ [periplasm] + Octadecanoate (n-C18:0) [periplasm] -> AMP [cytosol] + H+ [cytosol] + Diphosphate [cytosol] + Stearoyl-CoA (n-C18:0CoA) [cytosol]
   Genes: WP_044346064.1 or WP_044346186.1 or WP_044348021.1 or WP_044350412.1

70. Fatty-acid-CoA ligase (octadecenoate transport via vectoral Co-A coupling) (FACOAL181t2pp)
   ATP [cytosol] + CoA [cytosol] + H+ [periplasm] + Octadecenoate (n-C18:1) [periplasm] -> AMP [cytosol] + H+ [cytosol] + Octadecenoyl-CoA (n-C18:1CoA) [cytosol] + Diphosphate [cytosol]
   Genes: WP_044346064.1 or WP_044346186.1 or WP_044348021.1 or WP_044350412.1

71. Fatty-acid-CoA ligase (hexanoate transport via vectoral Co-A coupling) (FACOAL60t2pp)
   ATP [cytosol] + CoA [cytosol] + H+ [periplasm] + Hexanoate (n-C6:0) [periplasm] -> AMP [cytosol] + H+ [cytosol] + Hexanoyl-CoA (n-C6:0CoA) [cytosol] + Diphosphate [cytosol]
   Genes: WP_044346064.1 or WP_044346186.1 or WP_044348021.1 or WP_044350412.1

72. Fatty-acid-CoA thioesterase (hexanoate) (FACOAE60)
   H2O + Hexanoyl-CoA (n-C6:0CoA) -> CoA + H+ + Hexanoate (n-C6:0)  (cytosol)

73. Fatty-acid-CoA ligase (octanoate transport via vectoral Co-A coupling) (FACOAL80t2pp)
   ATP [cytosol] + CoA [cytosol] + H+ [periplasm] + Octanoate (n-C8:0) [periplasm] -> AMP [cytosol] + H+ [cytosol] + Octanoyl-CoA (n-C8:0CoA) [cytosol] + Diphosphate [cytosol]
   Genes: WP_044346064.1 or WP_044346186.1 or WP_044348021.1 or WP_044350412.1

74. Fatty-acid-CoA thioesterase (octanoate) (FACOAE80)
   H2O + Octanoyl-CoA (n-C8:0CoA) -> CoA + H+ + Octanoate (n-C8:0)  (cytosol)

75. Glucosamine-1-phosphate N-acetyltransferase (G1PACT), EC 2.3.1.157
   Acetyl-CoA + D-Glucosamine 1-phosphate -> N-Acetyl-D-glucosamine 1-phosphate + CoA + H+  (cytosol)
   Genes: WP_044347730.1 or WP_044351048.1

76. UDP-N-acetylglucosamine diphosphorylase (UAGDP), EC 2.7.7.23
   N-Acetyl-D-glucosamine 1-phosphate + H+ + UTP -> Diphosphate + UDP-N-acetyl-D-glucosamine  (cytosol)
   Genes: WP_044347730.1 or WP_044351048.1

77. UDP-N-acetylglucosamine 1-carboxyvinyltransferase (UAGCVT), EC 2.5.1.7
   Phosphoenolpyruvate + UDP-N-acetyl-D-glucosamine -> Phosphate + UDP-N-acetyl-3-O-(1-carboxyvinyl)-D-glucosamine  (cytosol)
   Genes: WP_044346174.1

78. UDP-N-acetylenolpyruvoylglucosamine reductase (UAPGR), EC 1.3.1.98
   H+ + NADPH + UDP-N-acetyl-3-O-(1-carboxyvinyl)-D-glucosamine -> NADP+ + UDP-N-acetylmuramate  (cytosol)
   Genes: WP_082464138.1

79. UDP-N-acetylmuramoyl-L-alanine synthetase (UAMAS), EC 6.3.2.8
   L-Alanine + ATP + UDP-N-acetylmuramate -> ADP + H+ + Phosphate + UDP-N-acetylmuramoyl-L-alanine  (cytosol)
   Genes: WP_044346990.1

80. UDP-N-acetylmuramoyl-L-alanyl-D-glutamate synthetase (UAMAGS), EC 6.3.2.9
   ATP + D-Glutamate + UDP-N-acetylmuramoyl-L-alanine -> ADP + H+ + Phosphate + UDP-N-acetylmuramoyl-L-alanyl-D-glutamate  (cytosol)
   Genes: WP_082464136.1

81. UDP-N-acetylmuramoyl-L-alanyl-D-glutamyl-meso-2,6-diaminopimelate synthetase (UAAGDS), EC 6.3.2.13
   Meso-2,6-Diaminoheptanedioate + ATP + UDP-N-acetylmuramoyl-L-alanyl-D-glutamate -> ADP + H+ + Phosphate + UDP-N-acetylmuramoyl-L-alanyl-D-gamma-glutamyl-meso-2,6-diaminopimelate  (cytosol)
   Genes: WP_044346985.1

82. Alpha-D-glucose cytidylyltransferase (G1PCTYT), EC 2.7.7.33
   CTP + D-Glucose 1-phosphate + H+ <-> Diphosphate + CDP-glucose  (cytosol)
   Genes: WP_044352696.1

83. CDP glucose 4 6 dehydratase (CDPGLC46DH), EC 4.2.1.45
   CDP-glucose -> H2O + CDP-4-dehydro-6-deoxy-D-glucose  (cytosol)

84. CDP 4 dehydro 6 deoxyglucose reductase (CDP4D6DGLCRx)
   H+ + NADH + CDP-4-dehydro-6-deoxy-D-glucose -> H2O + NAD+ + CDP-4-dehydro-3-6-dideoxy-D-glucose  (cytosol)

85. CDP abequose synthase (CDPABEQS)
   H+ + NADH + CDP-4-dehydro-3-6-dideoxy-D-glucose -> NAD+ + CDP-abequose  (cytosol)

86. Abequosyl transferase (UDCPAT)
   CDP-abequose + Undecaprenyl diphosphate galactose-rhamnose-mannose -> CDP + H+ + Undecaprenyl diphosphate galactose-rhamnose-mannose-abequose  (cytosol)

87. O-antigen Acetyl-Transferase (OACT)
   Acetyl-CoA + Undecaprenyl diphosphate galactose-rhamnose-mannose-abequose -> CoA + Undecaprenyl diphosphate galactose-rhamnose-mannose-abequose-acetyl  (cytosol)

88. Glucose-1-phosphate thymidylyltransferase (G1PTT), EC 2.7.7.24
   DTTP + D-Glucose 1-phosphate + H+ -> DTDPglucose + Diphosphate  (cytosol)
   Genes: WP_044348699.1 or WP_044352029.1 or WP_044352696.1

89. DTDPglucose 4,6-dehydratase (TDPGDH), EC 4.2.1.46
   DTDPglucose -> DTDP-4-dehydro-6-deoxy-D-glucose + H2O  (cytosol)
   Genes: WP_044347478.1 or WP_044348698.1 or WP_044352688.1 or WP_044352697.1

90. DTDP-4-dehydrorhamnose 3,5-epimerase (TDPDRE), EC 5.1.3.13
   DTDP-4-dehydro-6-deoxy-D-glucose -> DTDP-4-dehydro-6-deoxy-L-mannose  (cytosol)
   Genes: WP_044346335.1

91. DTDP-4-dehydrorhamnose reductase (TDPDRR), EC 1.1.1.133
   DTDP-4-dehydro-6-deoxy-L-mannose + H+ + NADPH -> DTDP-L-rhamnose + NADP+  (cytosol)
   Genes: WP_052514921.1

92. Rhamnosyl transferase (UDCPRT)
   DTDP-L-rhamnose + Undecaprenyl diphosphate galactose -> DTDP + H+ + Undecaprenyl diphosphate galactose-rhamnose  (cytosol)

93. Mannosyl transferase (UDCPMT)
   GDP-D-mannose + Undecaprenyl diphosphate galactose-rhamnose -> GDP + H+ + Undecaprenyl diphosphate galactose-rhamnose-mannose  (cytosol)

94. Glutamine-fructose-6-phosphate transaminase (GF6PTA), EC 2.6.1.16
   D-Fructose 6-phosphate + L-Glutamine -> D-Glucosamine 6-phosphate + L-Glutamate  (cytosol)
   Genes: WP_044347729.1

95. Phosphoglucosamine mutase (PGAMT), EC 5.4.2.10
   D-Glucosamine 1-phosphate <-> D-Glucosamine 6-phosphate  (cytosol)
   Genes: WP_044347008.1 or WP_044351188.1

96. Mannose-1-phosphate guanylyltransferase (GDP) (MAN1PT2), EC 2.7.7.22
   GDP + H+ + D-Mannose 1-phosphate -> GDP-D-mannose + Phosphate  (cytosol)
   Genes: WP_044346050.1 or WP_044347312.1 or WP_044352016.1

97. GDP-mannose mannosyl hydrolase (GDPMNH)
   GDP-D-mannose + H2O -> GDP + H+ + D-Mannose  (cytosol)

98. Myo-inositol 1-phosphatase (MI1PP), EC 3.1.3.25
   H2O + 1D-myo-Inositol 1-phosphate -> Myo-Inositol + Phosphate  (cytosol)
   Genes: WP_044351358.1

99. Undecaprenyl-diphosphatase (UDCPDP)
   H2O + Undecaprenyl diphosphate -> H+ + Phosphate + Undecaprenyl phosphate  (cytosol)
   Genes: WP_044347313.1

100. Undecaprenol-phosphate galactosephosphotransferase (UDCPGT)
   2 H+ + Undecaprenyl phosphate + UDPgalactose -> UMP + Undecaprenyl diphosphate galactose  (cytosol)

101. Undecaprenyl phosphate 4-amino-4-deoxy L-arabinose synthase (UPLA4NT)
   Undecaprenyl phosphate + Uridine 5''-diphospho-{beta}-4-deoxy-4-amino-L-arabinose -> Undecaprenyl phosphate-4-amino-4-deoxy-L-arabinose + UDP  (cytosol)
   Genes: WP_044352730.1

102. Undecaprenyl-diphosphatase (periplasm) (UDCPDPex)
   H2O + Undecaprenyl diphosphate -> H+ + Phosphate + Undecaprenyl phosphate  (extracellular space)
   Genes: WP_044347313.1

103. UDPglucose 6-dehydrogenase (UDPGD), EC 1.1.1.22
   H2O + 2 NAD+ + UDPglucose -> 3 H+ + 2 NADH + UDP-D-glucuronate  (cytosol)
   Genes: WP_044348505.1 or WP_044349966.1